One subsystem of Gut microbiome atlas model msp_1929, a genome-scale metabolic model of unclassified ML615J-28 Tenericutes (metagenomic species pangenome msp_1929): 4 reactions.
The model file names no subsystems; reactions are grouped by the subsystem or pathway that their identifiers have in BiGG, VMH, KEGG or MetaCyc, so a group may be only a fragment of its pathway.

1. ATP:D-glucose 6-phosphotransferase, EC 2.7.1.1, 2.7.1.2
   ATP + D-Glucose -> ADP + D-glucose-6-phosphate  (cytosol)

2. 1D-myo-Inositol 3-phosphate phosphahydrolase, EC 3.1.3.25
   H2O + Inositol 3-phosphate -> Phosphate + H+ + L-Inositol  (cytosol)

3. dTTP:alpha-D-glucose-1-phosphate thymidylyltransferase, EC 2.7.7.24, 2.7.7.33
   Glucose-1-phosphate + TTP <-> PPi + dTDPglucose  (cytosol)

4. dTDP-6-deoxy-L-mannose:NADP+ 4-oxidoreductase, EC 1.1.1.133
   NADPH + H+ + dTDP-4-oxo-L-rhamnose -> NADP + dTDP-rhamnose  (cytosol)

Subsystem: Streptomycin biosynthesis